A KEGG organism pathway
Organism: Methylobacterium sp. 4-46 (Prokaryotes > Bacteria > Alphaproteobacteria > Methylobacterium)
The steps and any description are KEGG's general ones. This genome's genes are matched to them by orthology.

[Reaction sequence 1]
1) Propanoyl-CoA => (S)-Methylmalonyl-CoA. ATP + Propanoyl-CoA + HCO3- <=> ADP + Orthophosphate + (S)-Methylmalonyl-CoA (R01859, EC 6.4.1.3). Catalysed by propionyl-CoA carboxylase alpha subunit: M446_0385; propionyl-CoA carboxylase beta subunit: M446_3811, M446_5659.
2) (S)-Methylmalonyl-CoA <=> (R)-Methylmalonyl-CoA. (R)-Methylmalonyl-CoA <=> (S)-Methylmalonyl-CoA (R02765, EC 5.1.99.1). Catalysed by methylmalonyl-CoA/ethylmalonyl-CoA epimerase: M446_4406.
3) (R)-Methylmalonyl-CoA <=> Succinyl-CoA (R00833, EC 5.4.99.2). Catalysed by methylmalonyl-CoA mutase: M446_0217, M446_3042.

[Further reactions]
  Propanoyl-CoA <=> Propenoyl-CoA. Electron-transferring flavoprotein + Propanoyl-CoA <=> Reduced electron-transferring flavoprotein + Propenoyl-CoA (R04432, EC 1.3.8.1). Catalysed by butyryl-CoA dehydrogenase: M446_3936.
  Propenoyl-CoA <=> 3-Hydroxypropionyl-CoA. 3-Hydroxypropionyl-CoA <=> Propenoyl-CoA + H2O (R03045, EC 4.2.1.17). Catalysed by enoyl-CoA hydratase: M446_4606; 3-hydroxyacyl-CoA dehydrogenase / enoyl-CoA hydratase / 3-hydroxybutyryl-CoA epimerase: M446_3281.
  3-Oxopropanoate => Acetyl-CoA. 3-Oxopropanoate + CoA + NAD+ <=> Acetyl-CoA + CO2 + NADH + H+ (R00705, EC 1.2.1.18, 1.2.1.27). Catalysed by malonate-semialdehyde dehydrogenase (acetylating) / methylmalonate-semialdehyde dehydrogenase: M446_1138, M446_2475.
  3-Oxopropanoate => Acetyl-CoA. 3-Oxopropanoate + CoA + NADP+ <=> Acetyl-CoA + CO2 + NADPH + H+ (R00706, EC 1.2.1.18). Catalysed by malonate-semialdehyde dehydrogenase (acetylating) / methylmalonate-semialdehyde dehydrogenase: M446_1138, M446_2475.
  (Z)-But-2-ene-1,2,3-tricarboxylate <=> (2S,3R)-3-Hydroxybutane-1,2,3-tricarboxylate. (2S,3R)-3-Hydroxybutane-1,2,3-tricarboxylate <=> (Z)-But-2-ene-1,2,3-tricarboxylate + H2O (R04425, EC 4.2.1.99). Catalysed by aconitate hydratase A / 2-methylisocitrate dehydratase: M446_3664.
  Propanoyl-CoA <=> Propionyladenylate. Propionyladenylate + CoA <=> AMP + Propanoyl-CoA (R00926, EC 6.2.1.1, 6.2.1.17). Catalysed by acetyl-CoA synthetase: M446_2199, M446_2952; propionyl-CoA synthetase: M446_2688.
  Propionyladenylate <=> Propanoate. ATP + Propanoate <=> Diphosphate + Propionyladenylate (R01354, EC 6.2.1.1, 6.2.1.17). Catalysed by acetyl-CoA synthetase: M446_2199, M446_2952; propionyl-CoA synthetase: M446_2688.
  Propanoate <=> Propanoyl-CoA. ATP + Propanoate + CoA <=> ADP + Orthophosphate + Propanoyl-CoA (R00920, EC 6.2.1.13). Catalysed by acetate---CoA ligase (ADP-forming): M446_3477.
  Propanoyl phosphate <=> Propanoyl-CoA. Propanoyl-CoA + Orthophosphate <=> Propanoyl phosphate + CoA (R00921, EC 2.3.1.8). Catalysed by phosphate acetyltransferase: M446_1569, M446_6099.
  Enzyme N6-(dihydrolipoyl)lysine => Enzyme N6-(lipoyl)lysine. Enzyme N6-(dihydrolipoyl)lysine + NAD+ <=> Enzyme N6-(lipoyl)lysine + NADH + H+ (R07618, EC 1.8.1.4). Catalysed by dihydrolipoyl dehydrogenase: M446_1241, M446_2168, M446_5901, M446_6299.
  Propanoate <=> Propanoyl-CoA. Acetyl-CoA + Propanoate <=> Acetate + Propanoyl-CoA (R00928, EC 2.8.3.1). Catalysed by propionate CoA-transferase: M446_0782, M446_1337.
  Propanoate <=> Propanoyl phosphate. ATP + Propanoate <=> ADP + Propanoyl phosphate (R01353, EC 2.7.2.1). Catalysed by acetate kinase: M446_1568, M446_6098.
  Propenoyl-CoA => Propanoyl-CoA. Propanoyl-CoA + NADP+ <=> Propenoyl-CoA + NADPH + H+ (R00919, EC 1.3.1.-). Catalysed by acrylyl-CoA reductase (NADPH): M446_2365.
  3-Oxopropanoate <=> beta-Alanine. L-Alanine + 3-Oxopropanoate <=> Pyruvate + beta-Alanine (R00907, EC 2.6.1.18). Catalysed by beta-alanine--pyruvate transaminase: M446_0765, M446_3237, M446_3868.
  Acetyl-CoA => Malonyl-CoA. ATP + Acetyl-CoA + HCO3- <=> ADP + Orthophosphate + Malonyl-CoA (R00742, EC 6.4.1.2). Catalysed by acetyl-CoA carboxylase, biotin carboxylase subunit: M446_5425; acetyl-CoA carboxylase carboxyl transferase subunit alpha: M446_4796; acetyl-CoA carboxylase carboxyl transferase subunit beta: M446_0476; acetyl-CoA carboxylase biotin carboxyl carrier protein: M446_5426.
  Malonyl-CoA => Acetyl-CoA. Malonyl-CoA <=> Acetyl-CoA + CO2 (R00233, EC 4.1.1.9). Catalysed by malonyl-CoA decarboxylase: M446_6033.
  (S)-Methylmalonate semialdehyde => Propanoyl-CoA. (S)-Methylmalonate semialdehyde + CoA + NAD+ <=> Propanoyl-CoA + CO2 + NADH + H+ (R00935, EC 1.2.1.27). Catalysed by malonate-semialdehyde dehydrogenase (acetylating) / methylmalonate-semialdehyde dehydrogenase: M446_1138, M446_2475.
  Succinate <=> Succinyl-CoA. ATP + Succinate + CoA <=> ADP + Orthophosphate + Succinyl-CoA (R00405, EC 6.2.1.5). Catalysed by succinyl-CoA synthetase alpha subunit: M446_2163; succinyl-CoA synthetase beta subunit: M446_2162.
  (S)-Lactate <=> Lactoyl-CoA. Lactoyl-CoA + Propanoate <=> (S)-Lactate + Propanoyl-CoA (R01449, EC 2.8.3.1). Catalysed by propionate CoA-transferase: M446_0782, M446_1337.

This pathway is Propanoate metabolism - Methylobacterium sp. 4-46.
KEGG pathway met00640
Class: Metabolism > Carbohydrate metabolism

[Modules complete in this genome]
  Propanoyl-CoA metabolism, propanoyl-CoA => succinyl-CoA (M00741)
